Organism: Aegilops tauschii
Source: MapMan bin assignment (PLAZA 5.0)

Genes assigned to this bin (8):
AET0Gv20041200, AET0Gv20166900, AET1Gv20484900, AET1Gv20987000, AET2Gv20922400, AET4Gv20069100, AET5Gv20456300, AET7Gv20580900

MapMan bin: Lipid metabolism > lipid droplet-associated activities > lipid droplet structural protein (OLEOSIN/OLO)
Identifier: 5.9.2
Parent bin: Lipid metabolism > lipid droplet-associated activities
